# Protein modification > phosphorylation > TKL protein kinase superfamily > RLCK-VIII receptor-like protein kinase families > receptor-like protein kinase (RLCK-VIII)

Organism: Marchantia polymorpha
Source: MapMan bin assignment (PLAZA 5.0)

Genes assigned to this bin (1):
- Mapoly0051s0094

Identifier: 18.4.1.38.1
Parent bin: Protein modification > phosphorylation > TKL protein kinase superfamily > RLCK-VIII receptor-like protein kinase families
